Organism: Zostera marina
Source: MapMan bin assignment (PLAZA 5.0)

Genes assigned to this bin (1):
- Zosma01g38330

MapMan bin: RNA processing > pre-mRNA splicing > spliceosome-associated non-snRNP MOS4-associated complex (MAC) > core components > component MAC3
Identifier: 16.2.5.1.4
Parent bin: RNA processing > pre-mRNA splicing > spliceosome-associated non-snRNP MOS4-associated complex (MAC) > core components
